Gut microbiome atlas model msp_0797: Taurine and hypotaurine metabolism
Organism: unclassified Ruminococcus (metagenomic species pangenome msp_0797)
3 reactions.
The model file names no subsystems; reactions are grouped by the subsystem or pathway that their identifiers have in BiGG, VMH, KEGG or MetaCyc, so a group may be only a fragment of its pathway.

1. Acetyl-CoA:orthophosphate acetyltransferase, EC 2.3.1.8
   Phosphate + Acetyl-CoA + H+ <-> CoA + Acetylphosphate  (cytosol)

2. ATP:acetate phosphotransferase, EC 2.7.2.1, 2.7.2.15
   ADP + Acetylphosphate -> ATP + Acetate + H+  (cytosol)

3. Taurine:2-oxoglutarate aminotransferase, EC 2.6.1.55
   2-Oxoglutarate + Taurine <-> L-Glutamate + Sulfoacetaldehyde  (cytosol)